Gibberellin biosynthesis III (early C-13 hydroxylation)

Organism: Ananas comosus
Source: Plant Reactome R-ACO-1119294; GO: gibberellin biosynthetic process (GO:0009686)

Inferred computationally, by protein orthology, from the curated rice pathway; names of forms and residue numbers follow that pathway's proteins.

Part of: Hormone signaling, transport, and metabolism

Steps in order:

(1) GA53+O2+alpha-ketoglutarate->GA44+CO2+succinate
GA53 + O2 + 2OG => GA44 + CO2 + SUCCA
Takes place in: cytosol
Catalyst: gibberellin 20-oxidase, gibberellin 2-beta-dioxygenase activity (EC 1.14.11.13)
Where:
  GA53 = gibberellin A53
  2OG = 2-oxoglutarate(2-)
  GA44 = gibberellin A44
  SUCCA = succinate(2-)
  gibberellin 20-oxidase = any of LOC109712442, LOC109718237
Leads to: step 2

(2) GA44+alpha-ketoglutarate+O2->GA19+succinate+CO2
GA44 + O2 + 2OG => GA19 + CO2 + SUCCA
Takes place in: cytosol
Catalyst: gibberellin 20-oxidase, gibberellin 2-beta-dioxygenase activity (EC 1.14.11.13)
Where:
  GA19 = gibberellin A19
Leads to: step 4, step 3

(3) GA19+O2+alpha-ketoglutarate->GA20+CO2+succinate
GA19 + O2 + 2OG => GA20 + CO2 + SUCCA
Takes place in: cytosol
Where:
  GA20 = gibberellin A20

(4) GA19+O2+alpha-ketoglutarate->GA17+succinate+CO2
GA19 + O2 + 2OG => GA17 + CO2 + SUCCA
Takes place in: cytosol
Catalyst: gibberellin 20-oxidase, gibberellin 2-beta-dioxygenase activity (EC 1.14.11.13)
Where:
  GA17 = gibberellin A17

Members (2): LOC109712442, LOC109718237